One subsystem of Rat-GEM, a genome-scale metabolic model of Rattus norvegicus, version 2.1.0: 18 reactions and 15 genes.

reaction | equation | compartment | EC | gene rule | PMID
3-hydroxy-3-methylglutaryl-CoA synthase (acetoacetyl-CoA) | acetoacetyl-CoA + acetyl-CoA + H2O => CoA + H+ + HMG-CoA | mitochondria | 2.3.3.10 | Hmgcs2 | 11479731, 11087424, 11108725, 1358203, 7893153
decaprenyl diphosphate synthase (farnesyl-PP) | farnesyl-PP + 7 isopentenyl-pPP => all-trans-decaprenyl-diphosphate + 7 PPi | cytosol | 2.5.1.91 | Pdss1 or Pdss2 | -
solanesyl-diphosphate:4-hydroxybenzoate nonaprenyltransferase | 4-hydroxybenzoate + all-trans-decaprenyl-diphosphate => 3-decaprenyl-4-hydroxybenzoate + PPi | mitochondria | 2.5.1.39 | Coq2 | -
coenzyme Q6, monooxygenase (3-decaprenyl-4-hydroxybenzoate) | 3-decaprenyl-4-hydroxybenzoate + H+ + NADPH + O2 => 3,4-dihydroxy-5-all-trans-decaprenylbenzoate + H2O + NADP+ | mitochondria | 1.14.13.- | Coq6 | -
coenzyme Q3, methyltransferase (3,4-dihydroxy-5-all-trans-decaprenylbenzoate) | 3,4-dihydroxy-5-all-trans-decaprenylbenzoate + SAM => 3-methoxy-4-hydroxy-5-all-trans-decaprenylbenzoate + H+ + SAH | mitochondria | 2.1.1.114 | Coq3 | -
3-methoxy-4-hydroxy-5-all-trans-decaprenylbenzoate decarboxylation | 3-methoxy-4-hydroxy-5-all-trans-decaprenylbenzoate + H+ => 2-methoxy-6-(all-trans-decaprenyl)phenol + CO2 | mitochondria | 4.1.1.- | - | -
coenzyme Q6, monooxygenase (2-methoxy-6-(all-trans-decaprenyl)phenol) | 2-methoxy-6-(all-trans-decaprenyl)phenol + H+ + NADPH + O2 => 2-methoxy-6-all trans-decaprenyl-2-methoxy-1,4-benzoquinol + H2O + NADP+ | mitochondria | 1.14.13.- | Coq6 | -
coenzyme Q5, methyltransferase (2-methoxy-6-all trans...) | 2-methoxy-6-all trans-decaprenyl-2-methoxy-1,4-benzoquinol + SAM => 6-methoxy-3-methyl-2-all-trans-decaprenyl-1,4-benzoquinol + H+ + SAH | mitochondria | 2.1.1.201 | Coq5 | -
coenzyme Q7, hydroxylase | 6-methoxy-3-methyl-2-all-trans-decaprenyl-1,4-benzoquinol + H+ + NADPH + O2 => 3-demethylubiquinol-10 + H2O + NADP+ | mitochondria | 1.14.-.- | Coq7 | -
coenzyme Q3, methyltransferase (3-demethylubiquinol-10) | 3-demethylubiquinol-10 + SAM => H+ + SAH + ubiquinol | mitochondria | 2.1.1.64 | Coq3 | -
S-(2E,6E)-farnesyl-L-cysteine oxidase | farnesylcysteine + H2O + O2 => 2-trans,6-trans-farnesal + cysteine + H2O2 | cytosol | 1.8.3.5, 1.8.3.6 | Pcyox1 | -
[protein] to [protein]-L-cysteine conversion | [protein] + cysteine => [protein]-L-cysteine + H2O | cytosol | - | - | -
farnesyl-diphosphate:protein-cysteine farnesyltransferase | [protein]-L-cysteine + farnesyl-PP => PPi + S-farnesyl-protein | cytosol | 2.5.1.58 | Fnta and Fntb | -
CAAX protease | H2O + S-farnesyl-protein => [protein C terminal]-S-farnesyl-L-cysteine + protein N terminal | cytosol | 3.4.22.- | Zmpste24 | -
isoprenylcysteine carboxyl methyltransferase | [protein C terminal]-S-farnesyl-L-cysteine + SAM => [protein C terminal]-S-farnesyl-L-cysteine-methyl ester + SAH | cytosol | 2.1.1.100 | Icmt | -
[protein C terminal]-S-farnesyl-L-cysteine-methyl ester hydrolysis | [protein C terminal]-S-farnesyl-L-cysteine-methyl ester + H2O => protein C terminal + S-[(2E,6E)-farnesyl]-L-cysteine methyl ester | cytosol | - | - | -
NADH:phylloquinone oxidoreductase | H+ + NADH + phylloquinone => NAD+ + phylloquinol | cytosol | 1.6.5.2 | Nqo1 | -
MAR20098 | farnesyl-PP + 5 isopentenyl-pPP => dehydrodolichol-diphosphate + 5 PPi | endoplasmic reticulum | 2.5.1.87 | Dhdds | -

Subsystem: Terpenoid backbone biosynthesis